7-cyano-7-deazaguanine biosynthesis in Nitratiruptor tergarcus DSM 16512

Class: Purine metabolism. Proteins placed by automatic annotation (unreviewed entries).

Member: 6-carboxytetrahydropterin synthase (EC 4.1.2.50). Genes: SAMN05660197_0172 (A0A1W1WQX0)
  7,8-dihydroneopterin 3'-triphosphate + H2O = 6-carboxy-5,6,7,8-tetrahydropterin + triphosphate + acetaldehyde + 2 H(+) [RHEA:27966]
Member: 7-carboxy-7-deazaguanine synthase (EC 4.3.99.3). Genes: queE (SAMN05660197_0173, A0A1W1WQ40)
  6-carboxy-5,6,7,8-tetrahydropterin + H(+) = 7-carboxy-7-carbaguanine + NH4(+) [RHEA:27974]
Member: 7-cyano-7-deazaguanine synthase (EC 6.3.4.20). Genes: queC (SAMN05660197_1383, A0A1W1WTK5)
  7-carboxy-7-carbaguanine + NH4(+) + 2 ATP = 7-cyano-7-carbaguanine + 2 AMP + 2 diphosphate + 2 H(+) [RHEA:27982]
